Organism: Bifidobacterium thermophilum RBL67. Proteins placed by automatic annotation (unreviewed entries).

Sub-pathway: CoA from (R)-pantothenate
Step 1 of 5: pantothenate kinase (EC 2.7.1.33). Genes: coaX (D805_1246, M4RG28)
  (R)-pantothenate + ATP = (R)-4'-phosphopantothenate + ADP + H(+) [RHEA:16373]
Step 3 of 5: phosphopantothenoylcysteine decarboxylase (EC 4.1.1.36); phosphopantothenate--cysteine ligase (CTP) (EC 6.3.2.5). Genes: coaBC (D805_1247, M4RH65)
  N-[(R)-4-phosphopantothenoyl]-L-cysteine + H(+) = (R)-4'-phosphopantetheine + CO2 [RHEA:16793]
  (R)-4'-phosphopantothenate + L-cysteine + CTP = N-[(R)-4-phosphopantothenoyl]-L-cysteine + CMP + diphosphate + H(+) [RHEA:19397]
Step 4 of 5: pantetheine-phosphate adenylyltransferase (EC 2.7.7.3). Genes: coaD (D805_0313, M4RAX2)
  (R)-4'-phosphopantetheine + ATP + H(+) = 3'-dephospho-CoA + diphosphate [RHEA:19801]
Step 5 of 5: dephospho-CoA kinase (EC 2.7.1.24). Genes: coaE (D805_0877, M4RG27)
  3'-dephospho-CoA + ATP = ADP + CoA + H(+) [RHEA:18245]

Pathway: coenzyme A biosynthesis (cofactor biosynthesis) in Bifidobacterium thermophilum RBL67.
